# Ribosome - Vulcanisaeta distributa
KEGG pathway vdi03010
Organism: Vulcanisaeta distributa (Prokaryotes > Archaea > Thermoproteota > Vulcanisaeta)
Derived from the reference map by orthology, which does not show that the pathway is active here.
Class: Genetic Information Processing > Translation

Genes
  Vdis_0733: ribosomal protein S2 [K02967]
  Vdis_0360: ribosomal protein S3 [K02982]
  Vdis_0850: ribosomal protein S4 [K02986]
  Vdis_0911: ribosomal protein S5 [K02988]
  Vdis_2241: ribosomal protein S7 [K02992]
  Vdis_2411: ribosomal protein S8 [K02994]
  Vdis_0082: ribosomal protein S9P [K02996]
  Vdis_0703: ribosomal protein S10 [K02946]
  Vdis_2511: ribosomal protein S11P [K02948]
  Vdis_1215: ribosomal protein S23 (S12) [K02950]
  Vdis_1822: ribosomal protein S13P [K02952]
  Vdis_1113: ribosomal protein S14 [K02954]
  Vdis_1974: Ribosomal S13S15 domain protein [K02956]
  Vdis_1312: ribosomal protein S17P [K02961]
  Vdis_2418: ribosomal protein S19 [K02965]
  Vdis_1980: ribosomal protein S3Ae [K02984]
  Vdis_1522: Ribosomal protein S4E, central domain protein [K02987]
  Vdis_1952: Ribosomal protein S6e [K02991]
  Vdis_2406: ribosomal protein S8e [K02995]
  Vdis_1866: Ribosomal protein S17e [K02962]
  Vdis_2054: Ribosomal protein S19e [K02966]
  Vdis_0415: Ribosomal protein S24e [K02974]
  Vdis_0823: 30S ribosomal protein S25e [K02975]
  Vdis_1793: Ribosomal protein S26E [K02976]
  Vdis_2061: Ribosomal protein S27E [K02978]
  Vdis_2367: Ribosomal protein S27a [K02977]
  Vdis_2416: Ribosomal protein S28e [K02979]
  Vdis_0508: Ribosomal protein S30 [K02983]
  Vdis_0019: ribosomal protein L1 [K02863]
  Vdis_1416: ribosomal protein L2 [K02886]
  Vdis_0917: ribosomal protein L3 [K02906]
  Vdis_0284: ribosomal protein L5 [K02931]
  Vdis_1297: ribosomal protein L6P [K02933]
  Vdis_0018: ribosomal protein L10 [K02864]
  Vdis_0020: Ribosomal protein L11 [K02867]
  Vdis_2189: ribosomal protein 60S [K02869]
  Vdis_0083: ribosomal protein L13 [K02871]
  Vdis_1931: 50S ribosomal protein L14P [K02874]
  Vdis_0913: ribosomal protein L15 [K02876]
  Vdis_2304: ribosomal protein L18P/L5E [K02881]
  Vdis_0536: ribosomal protein L22 [K02890]
  Vdis_0919: ribosomal protein L23 [K02892]
  Vdis_1523: ribosomal protein L24 [K02895]
  Vdis_0361: ribosomal protein L29 [K02904]
  Vdis_0912: ribosomal protein L30P [K02907]
  Vdis_0918: 50S ribosomal protein L4P [K02930]
  Vdis_2417: ribosomal protein L7Ae/L30e/S12e/Gadd45 [K02936]
  Vdis_0009: Ribosomal protein L10e/L16 [K02866]
  Vdis_0898: 50S ribosomal protein L13E [K02873]
  Vdis_2508: Ribosomal protein L14 [K02875]
  Vdis_2041: Ribosomal protein L15e [K02877]
  Vdis_0084: ribosomal protein L15 [K02883]
  Vdis_2305: Ribosomal protein L19e [K02885]
  Vdis_0542: Ribosomal protein L21e [K02889]
  Vdis_2335: Ribosomal protein L24E [K02896]
  Vdis_1213: ribosomal protein L7Ae/L30e/S12e/Gadd45 [K02908]
  Vdis_2538: Ribosomal protein L31e [K02910]
  Vdis_2412: Ribosomal protein L32e [K02912]
  Vdis_0728: Ribosomal protein L34e [K02915]
  Vdis_0886: 50S ribosomal protein L35Ae [K02917]
  Vdis_2503: Ribosomal protein L37e [K02922]
  Vdis_0949: Ribosomal L37ae protein [K02921]
  Vdis_1714: ribosomal protein L38 [K02923]
  Vdis_2052: Ribosomal protein L39e [K02924]
  Vdis_2400: Ribosomal protein L40e [K02927]
  Vdis_2060: Ribosomal protein L44E [K02929]
  Vdis_0025: Ribosomal LX protein [K02944]
  Vdis_R0011: 16S ribosomal RNA [K01977]
  Vdis_R0010: 23S ribosomal RNA [K01980]
  Vdis_R0047: 5S ribosomal RNA [K01985]
